Pathway: Purine metabolism - Leptolyngbya boryana
KEGG pathway lbo00230
Organism: Leptolyngbya boryana (Prokaryotes > Bacteria > Cyanobacteriota > Leptolyngbya)
Projected from a reference pathway through KEGG orthologs, so not all of it need apply to this organism.
Class: Metabolism > Nucleotide metabolism

## De novo purine biosynthesis, PRPP + glutamine => IMP (module M00048, complete in this genome)
1. 5-Phospho-alpha-D-ribose 1-diphosphate + L-Glutamine => 5-Phosphoribosylamine. 5-Phosphoribosylamine + Diphosphate + L-Glutamate <=> L-Glutamine + 5-Phospho-alpha-D-ribose 1-diphosphate + H2O (R01072, EC 2.4.2.14). Catalysed by amidophosphoribosyltransferase: LBWT_18580.
2. 5-Phosphoribosylamine => 5'-Phosphoribosylglycinamide. ATP + 5-Phosphoribosylamine + Glycine <=> ADP + Orthophosphate + 5'-Phosphoribosylglycinamide (R04144, EC 6.3.4.13). Catalysed by phosphoribosylamine---glycine ligase: LBWT_23960.
3. 5'-Phosphoribosylglycinamide => 5'-Phosphoribosyl-N-formylglycinamide. 10-Formyltetrahydrofolate + 5'-Phosphoribosylglycinamide <=> Tetrahydrofolate + 5'-Phosphoribosyl-N-formylglycinamide (R04325, EC 2.1.2.2). Catalysed by phosphoribosylglycinamide formyltransferase 1: LBWT_41300. Alternatively: Formate + ATP + 5'-Phosphoribosylglycinamide <=> ADP + Orthophosphate + 5'-Phosphoribosyl-N-formylglycinamide (R06974, EC 6.3.1.21). Catalysed by phosphoribosylglycinamide formyltransferase 2: LBWT_28650.
4. 5'-Phosphoribosyl-N-formylglycinamide => 2-(Formamido)-N1-(5'-phosphoribosyl)acetamidine. ATP + 5'-Phosphoribosyl-N-formylglycinamide + L-Glutamine + H2O <=> ADP + Orthophosphate + 2-(Formamido)-N1-(5'-phosphoribosyl)acetamidine + L-Glutamate (R04463, EC 6.3.5.3). Catalysed by phosphoribosylformylglycinamidine synthase subunit PurS: LBWT_13740; phosphoribosylformylglycinamidine synthase subunit PurQ / glutaminase: LBWT_13750; phosphoribosylformylglycinamidine synthase subunit PurL: LBWT_18570.
5. 2-(Formamido)-N1-(5'-phosphoribosyl)acetamidine => Aminoimidazole ribotide. ATP + 2-(Formamido)-N1-(5'-phosphoribosyl)acetamidine <=> ADP + Orthophosphate + Aminoimidazole ribotide (R04208, EC 6.3.3.1). Catalysed by phosphoribosylformylglycinamidine cyclo-ligase: LBWT_47940.
6. Aminoimidazole ribotide => 5-Carboxyamino-1-(5-phospho-D-ribosyl)imidazole. ATP + Aminoimidazole ribotide + HCO3- <=> ADP + Orthophosphate + 5-Carboxyamino-1-(5-phospho-D-ribosyl)imidazole (R07404, EC 6.3.4.18). Catalysed by 5-(carboxyamino)imidazole ribonucleotide synthase: LBWT_38290.
7. 5-Carboxyamino-1-(5-phospho-D-ribosyl)imidazole <=> 1-(5-Phospho-D-ribosyl)-5-amino-4-imidazolecarboxylate (R07405, EC 5.4.99.18). Catalysed by 5-(carboxyamino)imidazole ribonucleotide mutase: LBWT_47020.
8. 1-(5-Phospho-D-ribosyl)-5-amino-4-imidazolecarboxylate <=> 1-(5'-Phosphoribosyl)-5-amino-4-(N-succinocarboxamide)-imidazole. ATP + 1-(5-Phospho-D-ribosyl)-5-amino-4-imidazolecarboxylate + L-Aspartate <=> ADP + Orthophosphate + 1-(5'-Phosphoribosyl)-5-amino-4-(N-succinocarboxamide)-imidazole (R04591, EC 6.3.2.6). Catalysed by phosphoribosylaminoimidazole-succinocarboxamide synthase: LBWT_11710.
9. 1-(5'-Phosphoribosyl)-5-amino-4-(N-succinocarboxamide)-imidazole <=> 1-(5'-Phosphoribosyl)-5-amino-4-imidazolecarboxamide. 1-(5'-Phosphoribosyl)-5-amino-4-(N-succinocarboxamide)-imidazole <=> Fumarate + 1-(5'-Phosphoribosyl)-5-amino-4-imidazolecarboxamide (R04559, EC 4.3.2.2). Catalysed by adenylosuccinate lyase: LBWT_33360.
10. 1-(5'-Phosphoribosyl)-5-amino-4-imidazolecarboxamide => 1-(5'-Phosphoribosyl)-5-formamido-4-imidazolecarboxamide. 10-Formyltetrahydrofolate + 1-(5'-Phosphoribosyl)-5-amino-4-imidazolecarboxamide <=> Tetrahydrofolate + 1-(5'-Phosphoribosyl)-5-formamido-4-imidazolecarboxamide (R04560, EC 2.1.2.3). Catalysed by phosphoribosylaminoimidazolecarboxamide formyltransferase / IMP cyclohydrolase: LBWT_37690.
11. 1-(5'-Phosphoribosyl)-5-formamido-4-imidazolecarboxamide <=> IMP. IMP + H2O <=> 1-(5'-Phosphoribosyl)-5-formamido-4-imidazolecarboxamide (R01127, EC 3.5.4.10). Catalysed by phosphoribosylaminoimidazolecarboxamide formyltransferase / IMP cyclohydrolase: LBWT_37690.

## Adenine ribonucleotide degradation, AMP => Urate (module M00958, complete in this genome)
1. AMP => IMP. Reaction R00181. No gene is listed for this step.
2. IMP => Inosine. IMP + H2O <=> Inosine + Orthophosphate (R01126, EC 3.1.3.5). Catalysed by 5'/3'-nucleotidase: 5'-nucleotidase (LBWT_39990), LBWT_41540.
3. From the substrate of step 1: AMP => Adenosine. AMP + H2O <=> Adenosine + Orthophosphate (R00183, EC 3.1.3.5). Catalysed by 5'/3'-nucleotidase: 5'-nucleotidase, LBWT_41540.
4. Adenosine => Inosine. Adenosine + H2O <=> Inosine + Ammonia (R01560, EC 3.5.4.4). Catalysed by adenosine deaminase: LBWT_5200; purine-nucleoside/S-methyl-5'-thioadenosine phosphorylase / adenosine deaminase: LBWT_6730.
5. Inosine <=> Hypoxanthine. Inosine + Orthophosphate <=> Hypoxanthine + alpha-D-Ribose 1-phosphate (R01863, EC 2.4.2.1). Catalysed by purine-nucleoside/S-methyl-5'-thioadenosine phosphorylase / adenosine deaminase: LBWT_6730.
6. Hypoxanthine => Xanthine. Hypoxanthine + NAD+ + H2O <=> Xanthine + NADH + H+ (R01768, EC 1.17.1.4). Catalysed by xanthine dehydrogenase small subunit: LBWT_43060; xanthine dehydrogenase large subunit: LBWT_43050.
7. Xanthine => Urate. Xanthine + NAD+ + H2O <=> Urate + NADH + H+ (R02103, EC 1.17.1.4). Catalysed by xanthine dehydrogenase small subunit: LBWT_43060; xanthine dehydrogenase large subunit: LBWT_43050.

## Guanine ribonucleotide biosynthesis, IMP => GDP,GTP (module M00050, complete in this genome)
1. IMP => Xanthosine 5'-phosphate. IMP + NAD+ + H2O <=> Xanthosine 5'-phosphate + NADH + H+ (R01130, EC 1.1.1.205). Catalysed by IMP dehydrogenase: LBWT_4260.
2. Xanthosine 5'-phosphate => GMP. ATP + Xanthosine 5'-phosphate + Ammonia <=> AMP + Diphosphate + GMP (R01230, EC 6.3.5.2). Catalysed by GMP synthase (glutamine-hydrolysing): LBWT_600. Alternatively: ATP + Xanthosine 5'-phosphate + L-Glutamine + H2O <=> AMP + Diphosphate + GMP + L-Glutamate (R01231, EC 6.3.5.2). Catalysed by GMP synthase (glutamine-hydrolysing): LBWT_600.
3. GMP <=> GDP. ATP + GMP <=> ADP + GDP (R00332, EC 2.7.4.8). Catalysed by guanylate kinase: LBWT_52320.
4. GDP <=> GTP. ATP + GDP <=> ADP + GTP (R00330, EC 2.7.4.6). Catalysed by nucleoside-diphosphate kinase: LBWT_24340.

## Adenine ribonucleotide biosynthesis, IMP => ADP,ATP (module M00049, complete in this genome)
1. IMP => N6-(1,2-Dicarboxyethyl)-AMP. GTP + IMP + L-Aspartate <=> GDP + Orthophosphate + N6-(1,2-Dicarboxyethyl)-AMP (R01135, EC 6.3.4.4). Catalysed by adenylosuccinate synthase: LBWT_4070.
2. N6-(1,2-Dicarboxyethyl)-AMP => AMP. N6-(1,2-Dicarboxyethyl)-AMP <=> Fumarate + AMP (R01083, EC 4.3.2.2). Catalysed by adenylosuccinate lyase: LBWT_33360.
3. AMP <=> ADP. ATP + AMP <=> 2 ADP (R00127, EC 2.7.4.3). Catalysed by adenylate kinase: LBWT_1860, LBWT_2310.
4. ADP <=> ATP. ATP + NDP <=> ADP + Nucleoside triphosphate (R00331, EC 2.7.4.6). Catalysed by nucleoside-diphosphate kinase: LBWT_24340.

## Guanine ribonucleotide degradation, GMP => Urate (module M00959, complete in this genome)
1. GMP => Guanosine. GMP + H2O <=> Guanosine + Orthophosphate (R01227, EC 3.1.3.5). Catalysed by 5'/3'-nucleotidase: 5'-nucleotidase, LBWT_41540.
2. Guanosine <=> Guanine. Guanosine + Orthophosphate <=> Guanine + alpha-D-Ribose 1-phosphate (R02147, EC 2.4.2.1). Catalysed by purine-nucleoside/S-methyl-5'-thioadenosine phosphorylase / adenosine deaminase: LBWT_6730.
3. Guanine => Xanthine. Guanine + H2O <=> Xanthine + Ammonia (R01676, EC 3.5.4.3). Catalysed by guanine deaminase: LBWT_7640.
4. Xanthine => Urate. Reaction R02103 (LBWT_43060, LBWT_43050), as in step 7 of module M00958.

## Purine degradation, xanthine => urea (module M00546, partly present)
1. Xanthine => Urate. Reaction R02103 (LBWT_43060, LBWT_43050), as in step 7 of module M00958.
2. Urate => 5-Hydroxyisourate. Urate + NADH + H+ + Oxygen <=> 5-Hydroxyisourate + NAD+ + H2O (R09514, EC 1.14.13.113). Catalysed by FAD-dependent urate hydroxylase: LBWT_43080.
3. 5-Hydroxyisourate => 5-Hydroxy-2-oxo-4-ureido-2,5-dihydro-1H-imidazole-5-carboxylate. 5-Hydroxyisourate + H2O <=> 5-Hydroxy-2-oxo-4-ureido-2,5-dihydro-1H-imidazole-5-carboxylate (R06601, EC 3.5.2.17). Catalysed by 5-hydroxyisourate hydrolase: LBWT_43430.
4. 5-Hydroxy-2-oxo-4-ureido-2,5-dihydro-1H-imidazole-5-carboxylate => (S)-Allantoin. 5-Hydroxy-2-oxo-4-ureido-2,5-dihydro-1H-imidazole-5-carboxylate <=> (S)-Allantoin + CO2 (R06604, EC 4.1.1.97). Catalysed by 2-oxo-4-hydroxy-4-carboxy-5-ureidoimidazoline decarboxylase: LBWT_43090.
5. (S)-Allantoin <=> Allantoate. (S)-Allantoin + H2O <=> Allantoate (R02425, EC 3.5.2.5). Catalysed by allantoinase: LBWT_39700; allantoinase: LBWT_2220.
6. Allantoate <=> Urea. Reaction R02422. No gene is listed for this step.

## Further reactions
  D-Ribose 5-phosphate => 5-Phospho-alpha-D-ribose 1-diphosphate. ATP + D-Ribose 5-phosphate <=> AMP + 5-Phospho-alpha-D-ribose 1-diphosphate (R01049, EC 2.7.6.1). Catalysed by ribose-phosphate pyrophosphokinase: LBWT_42690.
  1-(5'-Phosphoribosyl)-5-amino-4-imidazolecarboxamide <=> 5-Amino-4-imidazolecarboxyamide. 1-(5'-Phosphoribosyl)-5-amino-4-imidazolecarboxamide + Diphosphate <=> 5-Amino-4-imidazolecarboxyamide + 5-Phospho-alpha-D-ribose 1-diphosphate (R04378, EC 2.4.2.7). Catalysed by adenine phosphoribosyltransferase: LBWT_16530.
  dAMP <=> dADP. ATP + dAMP <=> ADP + dADP (R01547, EC 2.7.4.3). Catalysed by adenylate kinase: LBWT_1860, LBWT_2310.
  dADP <=> dATP. ATP + dADP <=> ADP + dATP (R01137, EC 2.7.4.6). Catalysed by nucleoside-diphosphate kinase: LBWT_24340.
  dAMP <=> Deoxyadenosine. dAMP + H2O <=> Deoxyadenosine + Orthophosphate (R02088, EC 3.1.3.5). Catalysed by 5'/3'-nucleotidase: 5'-nucleotidase, LBWT_41540.
  Deoxyadenosine => Deoxyinosine. Deoxyadenosine + H2O <=> Deoxyinosine + Ammonia (R02556, EC 3.5.4.4). Catalysed by adenosine deaminase: LBWT_5200.
  AMP <=> Adenine. AMP + Diphosphate <=> Adenine + 5-Phospho-alpha-D-ribose 1-diphosphate (R00190, EC 2.4.2.7). Catalysed by adenine phosphoribosyltransferase: LBWT_16530.
  Adenosine <=> Adenine. Adenosine + Orthophosphate <=> Adenine + alpha-D-Ribose 1-phosphate (R01561, EC 2.4.2.1). Catalysed by purine-nucleoside/S-methyl-5'-thioadenosine phosphorylase / adenosine deaminase: LBWT_6730.
  Xanthosine 5'-phosphate => Xanthosine. Xanthosine 5'-phosphate + H2O <=> Xanthosine + Orthophosphate (R02719, EC 3.1.3.5). Catalysed by 5'/3'-nucleotidase: 5'-nucleotidase, LBWT_41540.
  (S)-Allantoin <=> (R)(-)-Allantoin (R03925, EC 5.1.99.3). Catalysed by allantoin racemase: LBWT_28540.
  Urea => HCO3- + Ammonia. Urea + 2 H2O <=> HCO3- + 2 Ammonia (R13420, EC 3.5.1.5). Catalysed by urease subunit alpha: LBWT_49040; urease subunit beta: LBWT_14670; urease subunit gamma: LBWT_14680.
  ADP => P1,P4-Bis(5'-adenosyl)tetraphosphate. ADP + ATP <=> Orthophosphate + P1,P4-Bis(5'-adenosyl)tetraphosphate (R00126, EC 2.7.7.53). Catalysed by sulfate adenylyltransferase (ADP) / ATP adenylyltransferase: LBWT_6600.
  ATP => 3',5'-Cyclic AMP. ATP <=> 3',5'-Cyclic AMP + Diphosphate (R00089, EC 4.6.1.1). Catalysed by adenylate cyclase: LBWT_17090, LBWT_19960, LBWT_2950, LBWT_41140, LBWT_44880, LBWT_57390.
  3',5'-Cyclic AMP => AMP. 3',5'-Cyclic AMP + H2O <=> AMP (R00191, EC 3.1.4.53). Catalysed by 3',5'-cyclic-AMP phosphodiesterase: LBWT_25510.
  ATP => dATP. dATP + Thioredoxin disulfide + H2O <=> ATP + Thioredoxin (R02014, EC 1.17.4.2). Catalysed by ribonucleotide reductase, class II: LBWT_19490.
  dGDP <=> dGTP. ATP + dGDP <=> ADP + dGTP (R01857, EC 2.7.4.6). Catalysed by nucleoside-diphosphate kinase: LBWT_24340.
  dGTP => dGMP. dGTP + H2O <=> dGMP + Diphosphate (R01855, EC 3.6.1.-). Catalysed by XTP/dITP diphosphohydrolase: LBWT_23790.
  dGMP <=> Deoxyguanosine. dGMP + H2O <=> Deoxyguanosine + Orthophosphate (R01968, EC 3.1.3.5). Catalysed by 5'/3'-nucleotidase: 5'-nucleotidase, LBWT_41540.
  dGMP <=> dGDP. ATP + dGMP <=> ADP + dGDP (R02090, EC 2.7.4.8). Catalysed by guanylate kinase: LBWT_52320.
  N6-Succino-2-amino-2'-deoxyadenylate => dZMP. N6-Succino-2-amino-2'-deoxyadenylate <=> dZMP + Fumarate (R12851, EC 4.3.2.2). Catalysed by adenylosuccinate lyase: LBWT_33360.
  dZMP => dZDP. dZMP + ATP <=> dZDP + ADP (R12852, EC 2.7.4.8). Catalysed by guanylate kinase: LBWT_52320.
  dZDP => dZTP. dZDP + ATP <=> dZTP + ADP (R12853, EC 2.7.4.6). Catalysed by nucleoside-diphosphate kinase: LBWT_24340.
  GTP => Guanosine 3'-diphosphate 5'-triphosphate. ATP + GTP <=> AMP + Guanosine 3'-diphosphate 5'-triphosphate (R00429, EC 2.7.6.5). Catalysed by GTP diphosphokinase / guanosine-3',5'-bis(diphosphate) 3'-diphosphatase: LBWT_13840.
  Guanosine 3'-diphosphate 5'-triphosphate <=> Guanosine 3',5'-bis(diphosphate). Guanosine 3'-diphosphate 5'-triphosphate + H2O <=> Guanosine 3',5'-bis(diphosphate) + Orthophosphate (R03409, EC 3.6.1.11, 3.6.1.40). Catalysed by exopolyphosphatase / guanosine-5'-triphosphate,3'-diphosphate pyrophosphatase: LBWT_45840.
  Guanosine 3',5'-bis(diphosphate) <=> GDP. Guanosine 3',5'-bis(diphosphate) + H2O <=> GDP + Diphosphate (R00336, EC 3.1.7.2). Catalysed by GTP diphosphokinase / guanosine-3',5'-bis(diphosphate) 3'-diphosphatase: LBWT_13840.
  GTP => 3',5'-Cyclic GMP. GTP <=> 3',5'-Cyclic GMP + Diphosphate (R00434, EC 4.6.1.1). Catalysed by adenylate cyclase: LBWT_17090, LBWT_19960, LBWT_2950, LBWT_41140, LBWT_44880, LBWT_57390.
  GTP => dGTP. dGTP + Thioredoxin disulfide + H2O <=> GTP + Thioredoxin (R02020, EC 1.17.4.2). Catalysed by ribonucleotide reductase, class II: LBWT_19490.
  IDP <=> ITP. ATP + IDP <=> ADP + ITP (R00722, EC 2.7.4.6). Catalysed by nucleoside-diphosphate kinase: LBWT_24340.
  ITP => IMP. ITP + H2O <=> IMP + Diphosphate (R00720, EC 3.6.1.66). Catalysed by XTP/dITP diphosphohydrolase: LBWT_23790.
  ADP-ribose => D-Ribose 5-phosphate. ADP-ribose + H2O <=> AMP + D-Ribose 5-phosphate (R01054, EC 3.6.1.13, 3.6.1.-). Catalysed by ADP-ribose diphosphatase: LBWT_17400, LBWT_27410.
  alpha-D-Ribose 1-phosphate <=> D-Ribose 5-phosphate (R01057, EC 5.4.2.2). Catalysed by phosphoglucomutase: LBWT_20850.
  XTP => Xanthosine 5'-phosphate. XTP + H2O <=> Xanthosine 5'-phosphate + Diphosphate (R02720, EC 3.6.1.66). Catalysed by XTP/dITP diphosphohydrolase: LBWT_23790.
  dIDP <=> dITP. ATP + dIDP <=> ADP + dITP (R03530, EC 2.7.4.6). Catalysed by nucleoside-diphosphate kinase: LBWT_24340.
  dITP => 2'-Deoxyinosine 5'-phosphate. dITP + H2O <=> 2'-Deoxyinosine 5'-phosphate + Diphosphate (R03531, EC 3.6.1.66). Catalysed by XTP/dITP diphosphohydrolase: LBWT_23790.
  3'-AMP => Adenosine. 3'-AMP + H2O <=> Adenosine + Orthophosphate (R01562, EC 3.1.3.6). Catalysed by 5'/3'-nucleotidase: 5'-nucleotidase, LBWT_41540.
  Guanosine 3'-phosphate => Guanosine. Guanosine 3'-phosphate + H2O <=> Guanosine + Orthophosphate (R02148, EC 3.1.3.6). Catalysed by 5'/3'-nucleotidase: 5'-nucleotidase, LBWT_41540.
  Sulfate => Adenylyl sulfate. ATP + Sulfate <=> Diphosphate + Adenylyl sulfate (R00529, EC 2.7.7.4). Catalysed by sulfate adenylyltransferase: LBWT_26580.
  Adenylyl sulfate => P1,P4-Bis(5'-adenosyl)tetraphosphate. Adenylyl sulfate + ATP <=> Sulfate + P1,P4-Bis(5'-adenosyl)tetraphosphate (R01618, EC 2.7.7.53). Catalysed by sulfate adenylyltransferase (ADP) / ATP adenylyltransferase: LBWT_6600.

## Modules complete in this genome
  De novo purine biosynthesis, PRPP + glutamine => IMP (M00048)
  Adenine ribonucleotide biosynthesis, IMP => ADP,ATP (M00049)
  Guanine ribonucleotide biosynthesis, IMP => GDP,GTP (M00050)
  PRPP biosynthesis, ribose-5P => PRPP (M00005)
  Guanine ribonucleotide degradation, GMP => Urate (M00959)
  Adenine ribonucleotide degradation, AMP => Urate (M00958)
